# Gmpr
Organism: Mus musculus (translated from human by orthology)
Evidence: text mining, prediction, high-throughput screens or automatic expansion of pathway diagrams; not curated as such by hand
Identifier: Q9DCZ1
Protein name: GMP reductase 1

Text-mined or predicted regulation:
Transcription factors without a cited paper, each regulates transcription of Gmpr: Adnp, Atf7, E2f6, Fosl1, Foxk2, Foxo1, Gata1, Gm28047, Ikzf1, Irf2, Irf9, Jun, Junb, Jund, Mafg, Mef2a, Meis2, Myod1, Nfe2, Nr2f2, Pbx2, Pknox1, Sox10, Sox6, Tp73, Zeb2, Zfp384, Znf24 [ReMap, DoRothEA confidence D]; Ctcf [PAZAR, ReMap, DoRothEA confidence B]; Egr1, Fos, Stat1, Tfap2c [PAZAR, DoRothEA confidence D]; Mitf [ARACNe-GTEx, PAZAR, ReMap, DoRothEA confidence B]; Pax5 [ENCODE-proximal]